Ether lipid biosynthesis in Peromyscus maniculatus bairdii

Class: Glycerolipid metabolism. Proteins placed by automatic annotation (unreviewed entries).

Member: alkylglycerone-phosphate synthase (EC 2.5.1.26). Genes: ENSPEMG00000010561.2 (A0A8C8TDE5)
  a long chain fatty alcohol + a 1-acylglycerone 3-phosphate = a 1-O-alkylglycerone 3-phosphate + a long-chain fatty acid + H(+) [RHEA:36171]
